Metabolic network rhea_CLOAB of Clostridium acetobutylicum (strain ATCC 824 / DSM 792 / JCM 1419 / IAM 19013 / LMG 5710 / NBRC 13948 / NRRL B-527 / VKM B-1787 / 2291 / W): one group of reactions.

- (2R)-2-phosphoglycerate <=> (2R)-3-phosphoglycerate [generic compartment 1]. Genes: CA_C2741 or CA_C0712
- phosphopentomutase: 2-deoxy-alpha-D-ribose 1-phosphate <=> 2-deoxy-D-ribose 5-phosphate [generic compartment 1]. Genes: CA_C2065
- tRNA pseudouridine(38-40) synthase: uridine(38/39/40) in tRNA <=> pseudouridine(38/39/40) in tRNA [generic compartment 1]. Genes: CA_C3099
- tRNA pseudouridine(55) synthase: uridine(55) in tRNA <=> pseudouridine(55) in tRNA [generic compartment 1]. Genes: CA_C1805
- phosphopentomutase: alpha-D-ribose 1-phosphate + 2 H(+) <=> alpha-D-ribofuranose 5-phosphate [generic compartment 1]. Genes: CA_C2065
- phosphoglucosamine mutase: alpha-D-glucosamine 6-phosphate <=> alpha-D-glucosamine 1-phosphate [generic compartment 1]. Genes: CA_C0484
- glutamate-1-semialdehyde 2,1-aminomutase: (S)-4-amino-5-oxopentanoate <=> 5-aminolevulinate [generic compartment 1]. Genes: CA_C0099

Group: Isomerases: intramolecular transferases (EC 5.4)
